Pathway: Aminobenzoate degradation - Brucella inopinata
KEGG pathway bio00627
Organism: Brucella inopinata (Prokaryotes > Bacteria > Alphaproteobacteria > Brucella)
Derived from the reference map by orthology, which does not show that the pathway is active here.
Class: Metabolism > Xenobiotics biodegradation and metabolism

## Reactions
* Phenol => 4-Hydroxybenzoate. 4-Hydroxybenzoate <=> Phenol + CO2 (R01238, EC 4.1.1.61). Catalysed by flavin prenyltransferase: BR141012304_20674.
* Crotonoyl-CoA => (S)-3-Hydroxybutanoyl-CoA. (S)-3-Hydroxybutanoyl-CoA <=> Crotonoyl-CoA + H2O (R03026, EC 4.2.1.17). Catalysed by enoyl-CoA hydratase: BR141012304_10560, BR141012304_20730.
* Benzamide => Benzoate. Benzamide + H2O <=> Benzoate + Ammonia (R05590, EC 3.5.1.4). Catalysed by amidase: BR141012304_21137.
